Triacylglycerol biosynthesis in Apium graveolens

Class: Glycerolipid metabolism. Proteins placed by automatic annotation (unreviewed entries).

Member: diacylglycerol O-acyltransferase (EC 2.3.1.20); long-chain-alcohol O-fatty-acyltransferase (EC 2.3.1.75). Genes: AG4045_002640 (A0A6L5B8A2), AG4045_006638 (A0A6L5BDT8)
  an acyl-CoA + a 1,2-diacyl-sn-glycerol = a triacyl-sn-glycerol + CoA [RHEA:10868]
  a long chain fatty alcohol + a fatty acyl-CoA = a long-chain alcohol wax ester + CoA [RHEA:38443]
